Lycopene catabolism

Organism: Arachis hypogaea
Source: Plant Reactome R-AHY-9609352; GO: lycopene catabolic process (GO:1901176)

Inferred computationally, by protein orthology, from the curated rice pathway; names of forms and residue numbers follow that pathway's proteins.

Part of: Secondary metabolism

Steps (the source gives no order):

(1) 4,8,13-trimethylhexadeca-heptaenedial biosynthesis from lycopene
Inputs: trans-lycopene + O2
Outputs: pseudoionone + 4,8,13-trimethylhexadeca-heptaenedial
Compartment: plastid stroma
Where:
  trans-lycopene = lycopene

(2) 4,9,13-trimethyltetradeca-2,4,6,8,10,12-hexaene-1,14-dial biosynthesis from lycopene
Inputs: trans-lycopene + O2
Outputs: pseudoionone + 4,9,13-trimethyltetradeca-2,4,6,8,10,12-hexaene-1,14-dial
Compartment: plastid stroma

(3) 4,9-dimethyldodeca-2,4,6,8,10-pentaene-1,12-dial biosynthesis from lycopene
Inputs: trans-lycopene + O2
Outputs: pseudoionone + 4,9-dimethyldodeca-2,4,6,8,10-pentaene-1,12-dial
Compartment: plastid stroma
Catalyst: Homologues of CCD1 [cytosol], carotenoid dioxygenase activity
Where:
  4,9-dimethyldodeca-2,4,6,8,10-pentaene-1,12-dial = 4,9-dimethyldodeca-2,4,6,8,10-pentaenedial
  Homologues of CCD1 = any of LOC112770866, LOC112707500, LOC112707686, arahy.Tifrunner.gnm2.ann2.Ah18g349400

Members (4): LOC112707500, LOC112707686, LOC112770866, arahy.Tifrunner.gnm2.ann2.Ah18g349400